# Photosynthesis > photophosphorylation > cytochrome b6/f complex > assembly > CCB cytochrome b6 maturation system (system IV) > assembly factor (CCB1)

Organism: Lonicera japonica
Source: MapMan bin assignment (PLAZA 5.0)

Genes assigned to this bin (1):
- Lj7A617G76

Identifier: 1.1.2.9.1.1
Parent bin: Photosynthesis > photophosphorylation > cytochrome b6/f complex > assembly > CCB cytochrome b6 maturation system (system IV)
